Organism: Sphaerulina musiva SO2202. Proteins placed by automatic annotation (unreviewed entries).

Sub-pathway: D-glucuronate from myo-inositol
Step 1 of 1: inositol oxygenase (EC 1.13.99.1). Genes: SEPMUDRAFT_145735 (N1QJP1)
  myo-inositol + O2 = D-glucuronate + H2O + H(+) [RHEA:23696]

Pathway: myo-inositol degradation into D-glucuronate (polyol metabolism) in Sphaerulina musiva SO2202.
